phospholipid remodeling (phosphatidylcholine, yeast)

Organism: Zea mays NC350
Source: MaizeGDB_E2P2_NC350 E2P2 pathway table (computationally predicted pathway/genome database)

Identifier: PWY-7416
Pathway class: Phosphatidylcholine Biosynthesis
Linked pathways: 1,2-dipalmitoyl-phosphatidylcholine -> phosphatidylcholine biosynthesis V
Evidence in the reference record: experimental
References: PMID 22345606, 14321173, 31173, 14413818, 17726007, 16339082, 22090344, 19608739, 7871882, 16135509, 16267052, 20332534, 9930410, 15588229

Summary (from the reference record of this pathway):
The homeostasis of glycerophospholipids constitutes an indispensable element for buildup, maintenance and component dynamics of cell membranes in all organisms. The many different phospholipid molecular species found in yeast basically vary in their composition of fatty acids esterified to the sn-1 and sn-2 position of a phosphorylated glycerol and a head group which can either be a choline, ethanolamine, L-serine, myo-inositol or the one phospholipid without a head group, i.e. phosphatidate (for example 1-18:1-2-18:1-phosphatidylethanolamine) [PMID 14321173, 22345606]. After the de novo synthesis of phospholipids in the Kennedy pathway (see diacylglycerol and triacylglycerol biosynthesis, phosphatidylcholine biosynthesis I) glycerophospholipids can be degraded (see triacylglycerol degradation, phospholipids degradation) and remodeled (this pathway; see also phospholipid remodeling (phosphatidylethanolamine) and phospholipid remodeling (phosphatidate, yeast)). The latter has been proposed by William E.M. Lands [PMID 14413818] who describes in the eponymous 'Lands cycle' a de-acylation-re-acylation process of phospholipids typically characterized by saturated acyl chains at the sn-1 and unsaturated acyl chains at the sn-2 position [PMID 7871882].

This remodeling process starts with the de-acylation at the sn-2 position of phospholipids catalyzed by phospholipases (e.g. phospholipase A2) generating the corresponding lyso-phospholipids. The resulting lyso-phospholipids represent the substrates for acyl-CoA dependent lyso-phospholipid acyltransferases or phospholipid transacylases which can re-acylate the sn-2 position. Generally, the Lands cycle constitutes an exchange of fatty acids at the sn-2 position which is an substantial factor in the maintenance of the homeostasis of phospholipids [PMID 17010666]. This de- and re-acylation process translates into many physiological functions, for example increasing membrane fluidity through a higher percentage of unsaturated acyl chains, re-esterification of exogenous lyso-phospholipids [PMID 17726007], buffering excess toxic fatty acids [PMID 22090344, 19608739] and maintenance of the intrinsic membrane curvature necessary to preserve membrane integrity [PMID 16339082, 31173].

In the phosphatidylcholine remodeling pathway the de-acylation of 1,2-dipalmitoyl-phosphatidylcholine is catalyzed by the phospholipase A2 activity of the triacylglycerol lipase TGL4p [PMID 16135509, 16267052, 20332534] whereas the re-acylation of 1-16:0-2-lysophosphatidylcholine is carried out by the acyl-CoA dependent lyso-phosphatidylcholine acyltransferase (TAZ1p) [PMID 9930410, 15588229]. Phosphatidylcholine (PC) is a very dominant phospholipid species in membranes of most eukaryotic organisms [PMID 17010666] and as such its homeostasis must be under a very tight control to ensure the proper functioning of cell membranes [PMID 16339082].

Reactions in order:
1. 1,2-dipalmitoyl-phosphatidylcholine + H2O => 1-16:0-2-lysophosphatidylcholine + palmitate + H+ (EC 3.1.1.4; RXN-15065)
   enzyme: phospholipase A2, encoded by Zm00036ab011550, Zm00036ab011930, Zm00036ab019600, Zm00036ab025640, Zm00036ab032450, Zm00036ab039160, Zm00036ab039170, Zm00036ab039180, Zm00036ab052550, Zm00036ab052560, Zm00036ab056320, Zm00036ab061700, Zm00036ab099400, Zm00036ab099420, Zm00036ab103930, Zm00036ab113910, Zm00036ab118010, Zm00036ab118060, Zm00036ab123380, Zm00036ab139850, Zm00036ab144440, Zm00036ab148770, Zm00036ab150490, Zm00036ab171610, Zm00036ab191790, Zm00036ab196230, Zm00036ab203100, Zm00036ab205550, Zm00036ab222080, Zm00036ab224130, Zm00036ab230180, Zm00036ab298400, Zm00036ab309180, Zm00036ab323630
   follows step 2
2. 1-16:0-2-lysophosphatidylcholine + palmitoyl-CoA <=> 1,2-dipalmitoyl-phosphatidylcholine + coenzyme A (EC 2.3.1.23; RXN-15066)
   enzyme: 1-acylglycerophosphocholine O-acyltransferase, encoded by Zm00036ab256360, Zm00036ab374850, Zm00036ab445680
   follows step 3
3. a phosphatidylcholine + a 1,2-diacyl-sn-glycerol => a triacyl-sn-glycerol + a 2-lysophosphatidylcholine (EC 2.3.1.158; RXN-1641)
   enzyme: phospholipid:diacylglycerol acyltransferase, encoded by Zm00036ab043120, Zm00036ab090440, Zm00036ab103260, Zm00036ab107340, Zm00036ab265140, Zm00036ab324260, Zm00036ab341820, Zm00036ab352460

Genes (45): Zm00036ab011550, Zm00036ab011930, Zm00036ab019600, Zm00036ab025640, Zm00036ab032450, Zm00036ab039160, Zm00036ab039170, Zm00036ab039180, Zm00036ab052550, Zm00036ab052560, Zm00036ab056320, Zm00036ab061700, Zm00036ab099400, Zm00036ab099420, Zm00036ab103930, Zm00036ab113910, Zm00036ab118010, Zm00036ab118060, Zm00036ab123380, Zm00036ab139850, Zm00036ab144440, Zm00036ab148770, Zm00036ab150490, Zm00036ab171610, Zm00036ab191790, Zm00036ab196230, Zm00036ab203100, Zm00036ab205550, Zm00036ab222080, Zm00036ab224130, Zm00036ab230180, Zm00036ab298400, Zm00036ab309180, Zm00036ab323630, Zm00036ab256360, Zm00036ab374850, Zm00036ab445680, Zm00036ab043120, Zm00036ab090440, Zm00036ab103260, Zm00036ab107340, Zm00036ab265140, Zm00036ab324260, Zm00036ab341820, Zm00036ab352460
